Pentose phosphate pathway in Halonotius pteroides

Class: Carbohydrate degradation. Proteins placed by automatic annotation (unreviewed entries).

Sub-pathway: D-ribose 5-phosphate from D-ribulose 5-phosphate (non-oxidative stage)
Step 1 of 1: ribose-5-phosphate isomerase (EC 5.3.1.6). Genes: rpiA (DP106_01750, A0A3A6QE18)
  aldehydo-D-ribose 5-phosphate = D-ribulose 5-phosphate [RHEA:14657]

Not placed at a step:
Member: phosphogluconate dehydrogenase (NAD(+)-dependent, decarboxylating) (EC 1.1.1.343). Genes: gnd (DP106_11425, A0A3A6Q7Q6)
  6-phospho-D-gluconate + NAD(+) = D-ribulose 5-phosphate + CO2 + NADH [RHEA:33023]
